Pathway: RNA polymerase - Porphyromonas endodontalis
KEGG pathway pend03020
Organism: Porphyromonas endodontalis (Prokaryotes > Bacteria > Bacteroidota > Porphyromonas)
Projected from a reference pathway through KEGG orthologs, so not all of it need apply to this organism.
Class: Genetic Information Processing > Transcription

Genes:
* rpoB (LA319_03430): DNA-directed RNA polymerase subunit beta [K03043; EC 2.7.7.6]
* rpoC (LA319_03435): DNA-directed RNA polymerase subunit beta' [K03046; EC 2.7.7.6]
* rpoA (LA319_02610): DNA-directed RNA polymerase subunit alpha [K03040; EC 2.7.7.6]
